S-adenosyl-L-methionine biosynthesis in Oreochromis niloticus

Class: Amino-acid biosynthesis. Proteins placed by automatic annotation (unreviewed entries).

Sub-pathway: S-adenosyl-L-methionine from L-methionine
Step 1 of 1: methionine adenosyltransferase (EC 2.5.1.6). Genes: mat2aa (I3J6I5), mat2ab (I3K6L3), mat2al (I3KE10), LOC100697074 (I3KP07), mat1a (A0A669D5V5)
  L-methionine + ATP + H2O = S-adenosyl-L-methionine + phosphate + diphosphate [RHEA:21080]

Not placed at a step:
Other members. Genes: mat2b (I3KMW4)
